Organism: Setaria viridis
Source: MapMan bin assignment (PLAZA 5.0)

Genes assigned to this bin (6):
- LOC117838718 (3beta-hydroxysteroid-dehydrogenase/decarboxylase)
- LOC117836994 (3beta-hydroxysteroid-dehydrogenase/decarboxylase)
- LOC117836879 (3beta-hydroxysteroid-dehydrogenase/decarboxylase)
- LOC117846541 (3beta-hydroxysteroid-dehydrogenase/decarboxylase)
- LOC117836785 (3beta-hydroxysteroid-dehydrogenase/decarboxylase)
- LOC117836880 (3beta-hydroxysteroid-dehydrogenase/decarboxylase)

MapMan bin: Lipid metabolism > phytosterol biosynthesis > phytosterol C4-demethylation complex > 3-beta hydroxysteroid dehydrogenase component CSD
Identifier: 5.5.2.3
Parent bin: Lipid metabolism > phytosterol biosynthesis > phytosterol C4-demethylation complex
